Mureine biosynthesis in Francisella tularensis sub tularensis SCHU S4

Genome GCF_000008985.1 (Gammaproteobacteria); 11 of 11 orthologous groups present.

- MurA, UDP-N-acetylglucosamine enolpyruvyl transferase (COG0766; EC 2.5.1.7): FTT_RS06820 (WP_003022020.1, 434 aa)
  phosphoenolpyruvate + UDP-N-acetyl-alpha-D-glucosamine = UDP-N-acetyl-3-O-(1-carboxyvinyl)-alpha-D-glucosamine + phosphate
- MurB, UDP-N-acetylmuramate dehydrogenase (COG0812; 1.3.1.98): FTT_RS06815 (WP_003022017.1, 282 aa)
  UDP-N-acetyl-alpha-D-muramate + NADP(+) = UDP-N-acetyl-3-O-(1-carboxyvinyl)-alpha-D-glucosamine + NADPH + H(+)
- MurC, UDP-N-acetylmuramate-alanine ligase (COG0773; EC 6.3.2.8): FTT_RS01240 (WP_003021772.1, 451 aa), FTT_RS02255 (WP_003020193.1, 456 aa)
  UDP-N-acetyl-alpha-D-muramate + L-alanine + ATP = UDP-N-acetyl-alpha-D-muramoyl-L-alanine + ADP + phosphate + H(+)
- MurD, UDP-N-acetylmuramoylalanine-D-glutamate ligase (COG0771; EC 6.3.2.9): FTT_RS02320 (WP_003020220.1, 416 aa)
  UDP-N-acetyl-alpha-D-muramoyl-L-alanine + D-glutamate + ATP = UDP-N-acetyl-alpha-D-muramoyl-L-alanyl-D-glutamate + ADP + phosphate + H(+)
- MurE, UDP-N-acetylmuramyl tripeptide synthase (COG0769; EC 6.3.2.13): FTT_RS02175 (WP_003023189.1, 479 aa), FTT_RS04205 (WP_003020724.1, 405 aa), FTT_RS05870 (WP_003021312.1, 561 aa), FTT_RS05875 (WP_003021315.1, 940 aa)
  UDP-N-acetyl-alpha-D-muramoyl-L-alanyl-D-glutamate + meso-2,6-diaminopimelate + ATP = UDP-N-acetyl-alpha-D-muramoyl-L-alanyl-gamma-D-glutamyl-meso-2,6-diaminopimelate + ADP + phosphate + H(+)
- MurF, UDP-N-acetylmuramyl pentapeptide synthase (COG0770; EC 6.3.2.10): FTT_RS02185 (WP_003020166.1, 452 aa)
  UDP-N-acetyl-alpha-D-muramoyl-L-alanyl-gamma-D-glutamyl-L-lysine + D-alanyl-D-alanine + ATP = UDP-N-acetyl-alpha-D-muramoyl-L-alanyl-gamma-D-glutamyl-L-lysyl-D-alanyl-D-alanine + ADP + phosphate + H(+)
- Rfe, UDP-N-acetylmuramyl pentapeptide phosphotransferase/UDP-N-acetylglucosamine-1-phosphate transferase (COG0472; EC 2.7.8.13): FTT_RS02315 (WP_003020217.1, 365 aa)
  UDP-N-acetyl-alpha-D-muramoyl-L-alanyl-gamma-D-glutamyl-L-lysyl-D-alanyl-D-alanine + di-trans,octa-cis-undecaprenyl phosphate = Mur2Ac(oyl-L-Ala-gamma-D-Glu-L-Lys-D-Ala-D-Ala)-di-trans,octa-cis-undecaprenyl diphosphate + UMP
- MurG, UDP-N-acetylglucosamine:LPS N-acetylglucosamine transferase (COG0707; EC 2.4.1.227): FTT_RS04235 (WP_003020739.1, 371 aa)
  Mur2Ac(oyl-L-Ala-gamma-D-Glu-L-Lys-D-Ala-D-Ala)-di-trans,octa-cis-undecaprenyl diphosphate + UDP-N-acetyl-alpha-D-glucosamine = beta-D-GlcNAc-(1->4)-Mur2Ac(oyl-L-Ala-gamma-D-Glu-L-Lys-D-Ala-D-Ala)-di-trans,octa-cis-undecaprenyl diphosphate + UDP + H(+)
- MurI, Glutamate racemase (COG0796; EC 5.1.1.3): FTT_RS06230 (WP_003021443.1, 265 aa)
  L-glutamate = D-glutamate
- DdlA, D-alanine-D-alanine ligase (COG1181; EC 6.3.2.4): FTT_RS00500 (WP_003023028.1, 346 aa), FTT_RS00965 (WP_003027426.1, 296 aa), FTT_RS05875 (WP_003021315.1, 940 aa), FTT_RS07905 (WP_003029721.1, 343 aa)
  2 D-alanine + ATP = D-alanyl-D-alanine + ADP + phosphate + H(+)
- Alr, Alanine racemase (COG0787; EC 5.1.1.1): FTT_RS02950 (WP_003029065.1, 365 aa)
  L-alanine = D-alanine
